Target: Shkbp1
Organism: Rattus norvegicus (translated from human by orthology)
Evidence: text mining, prediction, high-throughput screens or automatic expansion of pathway diagrams; not curated as such by hand
Identifier: P0C5J9
Protein name: SH3KBP1-binding protein 1

Text-mined or predicted regulation:
- Satb1 induces transcription of Shkbp1 [ExTRI; PMID 23554662]
- Transcription factors without a cited paper, each regulates transcription of Shkbp1: A0A8I5ZMQ8, Egr1, Ets1 [PAZAR, DoRothEA confidence D]; A6HTZ6, Fos, Nfyb, Sp1 [ENCODE-proximal]; Irf3, Six5, Znf740 [ReMap, DoRothEA confidence D]; Nfya [ENCODE-proximal, ReMap, DoRothEA confidence D]